# Chloroalkane and chloroalkene degradation - Furfurilactobacillus cerevisiae
KEGG pathway fcq00625
Organism: Furfurilactobacillus cerevisiae (Prokaryotes > Bacteria > Bacilli > Furfurilactobacillus)
Genes are placed on KEGG's reference pathway by orthology. The organism may not use every step.
Only part of this genome's gene assignments is listed here.
Class: Metabolism > Xenobiotics biodegradation and metabolism

Reactions
trans-3-Chloro-2-propene-1-ol => trans-3-Chloroallyl aldehyde. trans-3-Chloro-2-propene-1-ol + NAD+ <=> trans-3-Chloroallyl aldehyde + NADH + H+ (R05233, EC 1.1.1.1). Catalysed by acetaldehyde dehydrogenase / alcohol dehydrogenase: adhE (ABUE36_12530).
cis-3-Chloro-2-propene-1-ol => cis-3-Chloroallyl aldehyde. cis-3-Chloro-2-propene-1-ol + NAD+ <=> cis-3-Chloroallyl aldehyde + NADH + H+ (R05234, EC 1.1.1.1). Catalysed by acetaldehyde dehydrogenase / alcohol dehydrogenase: adhE.
